Tetrahydrofolate biosynthesis in Phocaeicola plebeius

Class: Cofactor biosynthesis. Proteins placed by automatic annotation (unreviewed entries).

Sub-pathway: 2-amino-4-hydroxy-6-hydroxymethyl-7,8-dihydropteridine diphosphate from 7,8-dihydroneopterin triphosphate
Step 3 of 4: dihydroneopterin aldolase (EC 4.1.2.25). Genes: folB (DXD04_02540, A0A1Q6GGL9)
  7,8-dihydroneopterin = 6-hydroxymethyl-7,8-dihydropterin + glycolaldehyde [RHEA:10540]

Sub-pathway: 5,6,7,8-tetrahydrofolate from 7,8-dihydrofolate
Step 1 of 1: dihydrofolate reductase (EC 1.5.1.3). Genes: DXD04_08305 (A0A3E4N2Y9)
  (6S)-5,6,7,8-tetrahydrofolate + NADP(+) = 7,8-dihydrofolate + NADPH + H(+) [RHEA:15009]

Not placed at a step:
Other members. Genes: DXD04_05385 (A0A3E4N3X8), folK (DXD04_00170, A0A3E4N7J3)
